External stimuli response > salinity > SOS (Salt Overly Sensitive) signalling pathway > SOS3-SOS2 signalling
Lolium perenne, MapMan bin assignment (PLAZA 5.0)

Identifier: 26.6.1.1
Parent bin: External stimuli response > salinity > SOS (Salt Overly Sensitive) signalling pathway
Child terms with annotated genes: External stimuli response > salinity > SOS (Salt Overly Sensitive) signalling pathway > SOS3-SOS2 signalling > protein kinase (SOS2) (1); External stimuli response > salinity > SOS (Salt Overly Sensitive) signalling pathway > SOS3-SOS2 signalling > calcium-dependent regulatory protein (SCaBP8/CBL10) (2)

External stimuli response > salinity > SOS (Salt Overly Sensitive) signalling pathway > SOS3-SOS2 signalling > protein kinase (SOS2) (1):
V3.Lp_chr7_0.1G8778

External stimuli response > salinity > SOS (Salt Overly Sensitive) signalling pathway > SOS3-SOS2 signalling > calcium-dependent regulatory protein (SCaBP8/CBL10) (2):
V3.Lp_chr3_0G12700, V3.Lp_chr3_0G15742
